One subsystem of Aeromonas_bestiarum_S24_bc24_testmultiplegenomes (TheMEMOLab/SalmonMicrobialGenomeAtlas_SMGA), a genome-scale metabolic model of Aeromonas bestiarum: 6 reactions and 9 genes.

- ATP + GTP + H2O + sulfate => 5-adenylyl sulfate(2-) + GDP + phosphate + Diphosphate in the cytosol. Sulfate adenyltransferase (EC 2.7.7.4), encoded by Aeromonas_bestiarum_S24_bc24__testmultiplegenomes.RAST.CDS.1400 and Aeromonas_bestiarum_S24_bc24__testmultiplegenomes.RAST.CDS.1401.
- O-Acetyl-L-serine + thiosulfate(2-) <=> Acetate + S-sulfocysteine in the cytosol. O3-Acetyl-L-serine acetate-lyase (adding hydrogen sulfide) (EC 2.5.1.47), encoded by Aeromonas_bestiarum_S24_bc24__testmultiplegenomes.RAST.CDS.3565.
- 3 H2O + Hydrogen sulfide + 3 NADP+ <=> 5 H+ + 3 NADPH + Sulfite in the cytosol. sulfite reductase (NADPH2) (EC 1.8.1.2), encoded by Aeromonas_bestiarum_S24_bc24__testmultiplegenomes.RAST.CDS.1627 and Aeromonas_bestiarum_S24_bc24__testmultiplegenomes.RAST.CDS.1626.
- hydrogen cyanide + thiosulfate(2-) <=> H+ + Sulfite + thiocyanate in the cytosol. Thiosulfate Sulfurtransferase, encoded by Aeromonas_bestiarum_S24_bc24__testmultiplegenomes.RAST.CDS.1531 or Aeromonas_bestiarum_S24_bc24__testmultiplegenomes.RAST.CDS.692.
- H2O + Phosphoadenosine phosphosulfate + Reduced thioredoxin => AMP + 2 H+ + phosphate + Sulfite + Oxidized thioredoxin in the cytosol. AMP,sulfite:thioredoxin-disulfide oxidoreductase(adenosine-5-phosphosulfate-forming), encoded by Aeromonas_bestiarum_S24_bc24__testmultiplegenomes.RAST.CDS.1625.
- H+ + NADPH + Oxidized thioredoxin <=> NADP+ + Reduced thioredoxin in the cytosol. Thioredoxin reductase (EC 1.8.1.9), encoded by Aeromonas_bestiarum_S24_bc24__testmultiplegenomes.RAST.CDS.2557.

Genes: Aeromonas_bestiarum_S24_bc24__testmultiplegenomes.RAST.CDS.1625, Aeromonas_bestiarum_S24_bc24__testmultiplegenomes.RAST.CDS.1400, Aeromonas_bestiarum_S24_bc24__testmultiplegenomes.RAST.CDS.1401, Aeromonas_bestiarum_S24_bc24__testmultiplegenomes.RAST.CDS.3565, Aeromonas_bestiarum_S24_bc24__testmultiplegenomes.RAST.CDS.1627, Aeromonas_bestiarum_S24_bc24__testmultiplegenomes.RAST.CDS.1626, Aeromonas_bestiarum_S24_bc24__testmultiplegenomes.RAST.CDS.1531, Aeromonas_bestiarum_S24_bc24__testmultiplegenomes.RAST.CDS.692, Aeromonas_bestiarum_S24_bc24__testmultiplegenomes.RAST.CDS.2557

Subsystem: Sulfur metabolism